Clusters of the STRING functional association network
Organism: Paraburkholderia caribensis
Each line gives the genes, then the name.

argS, proS, leuS, tyrS, metG, gluQ, pheT, pheS, thrS, ileS -> Aminoacyl-tRNA synthetase
ALP65969.1, ALP65970.1, ALP65971.1, ALP66710.1, ALP65972.1 -> Mixed, incl. Serine aminopeptidase, S33, and Single-species submerged biofilm formation
ALP64431.1, ALP64432.1, ALP64433.1, yhjQ, ALP64435.1, ALP64436.1, ALP65223.1, ALP65224.1, ALP65225.1, ALP66612.1, ALP65226.1 -> Mixed, incl. Cellulose biosynthetic process, and Cellulase activity
ALP64431.1, ALP64432.1, ALP64433.1, yhjQ, ALP64435.1, ALP64436.1 -> Cellulose biosynthetic process, and Cellulase activity
ALP65223.1, ALP65224.1, ALP65225.1, ALP66612.1, ALP65226.1 -> Mixed, incl. Prokaryotic cytochrome b561, and Cell-substrate adhesion
argS, proS, leuS, metG, ileS -> Anticodon-binding domain of tRNA ligase, and arginyl-tRNA aminoacylation
ALP62276.1, ALP62277.1, ALP62940.1, ALP64160.1, ALP66051.1, ALP66728.1, ALP66052.1 -> Mixed, incl. Flavodoxin, and Phosphate ion transmembrane transport
ALP61155.1, ALP62151.1, ALP64212.1, ALP63811.1, ALP64965.1, ALP65082.1, ALP65083.1, ALP66239.1, ALP66240.1, ALP66241.1, ALP66242.1, ALP66753.1 -> Mixed, incl. Universal stress protein family, and Flavodoxin
ALP61155.1, ALP62151.1, ALP64212.1, ALP63811.1, ALP64965.1 -> Mixed, incl. Protein of unknown function (DUF2889), and Phasin protein
ALP66239.1, ALP66240.1, ALP66241.1, ALP66242.1, ALP66753.1 -> Universal stress protein family, and Flavodoxin
ipk, zapD, coaE, ALP61926.1, ALP61927.1, ALP62057.1, ALP62058.1, ALP62059.1, tldD, ALP62061.1, ispD, ispF, ALP62957.1, fur-2, ALP63055.1, ALP63056.1, ALP63057.1, ALP63058.1, ALP63059.1, dxr, ispG, pmbA, ispH, ALP63893.1, ALP64298.1, ALP65222.1, ALP65231.1, ALP65248.1, ALP65251.1, ALP65252.1, hpnH, ALP65255.1, ALP65258.1, shc, ALP65260.1, hpnD, ALP65292.1, ALP65551.1, dxs, ALP65584.1, ALP65923.1, ALP66335.1 -> Mixed, incl. Isoprenoid metabolic process, and Elongator protein 3, MiaB family, Radical SAM
ipk, ALP61927.1, ispD, ispF, ALP62957.1, fur-2, ALP63055.1, ALP63056.1, ALP63057.1, ALP63058.1, ALP63059.1, dxr, ispG, ispH, ALP63893.1, ALP64298.1, ALP65222.1, ALP65248.1, ALP65251.1, ALP65252.1, hpnH, ALP65255.1, ALP65258.1, shc, ALP65260.1, hpnD, ALP65292.1, ALP65551.1, dxs, ALP65584.1, ALP65923.1, ALP66335.1 -> Mixed, incl. Isoprenoid metabolic process, and Elongator protein 3, MiaB family, Radical SAM
fur-2, ALP63055.1, ALP63056.1, ALP63057.1, ALP63058.1, ALP63059.1, ALP65222.1, ALP65248.1, ALP65251.1, hpnH, ALP65255.1, ALP65258.1, ALP65260.1, hpnD, ALP65292.1, ALP65584.1, ALP65923.1, ALP66335.1 -> Mixed, incl. Elongator protein 3, MiaB family, Radical SAM, and Glycosyl transferase family 2
ALP63055.1, ALP63056.1, ALP63057.1, ALP63058.1, ALP65248.1, ALP65251.1, hpnH, ALP65255.1, ALP65258.1, ALP65260.1, hpnD, ALP66335.1 -> Mixed, incl. Elongator protein 3, MiaB family, Radical SAM, and Amino sugar catabolic process
ALP65248.1, ALP65251.1, hpnH, ALP65255.1, ALP65258.1, ALP65260.1, hpnD -> Mixed, incl. Pyrroloquinoline quinone biosynthetic process, and Phosphorylase superfamily
ipk, ALP61927.1, ispD, ispF, ALP62957.1, dxr, ispG, ispH, ALP63893.1, ALP64298.1, ALP65252.1, shc, ALP65551.1, dxs -> Isoprenoid metabolic process
ipk, ispD, ispF, dxr, dxs -> Isoprene biosynthesis
ALP61927.1, ALP62957.1, ALP63893.1, ALP64298.1, shc, ALP65551.1 -> Polyprenyl synthetase, and Sesquiterpenoid and triterpenoid biosynthesis
zapD, coaE, ALP61926.1, tldD, ALP62061.1, pmbA -> Mixed, incl. PmbA/TldA metallopeptidase domain 1, and Coenzyme A biosynthesis
ALP61669.1, ALP62089.1, cpsB, ALP62093.1, ALP62094.1, ALP62095.1, gmd, fcl, ALP62099.1, ALP64050.1, ALP62102.1, ALP62195.1, rfbB, ALP62197.1, ALP62198.1, ALP62199.1, ALP62200.1, ALP64067.1, ALP62201.1, ALP62202.1, ALP62203.1, ALP62205.1, ALP62223.1, ALP62404.1, ALP64109.1, ALP62750.1, ALP62751.1, ALP62752.1, ALP62761.1, ALP62763.1, ALP63007.1, ALP63010.1, ALP64166.1, gmd-2, ALP63108.1, ALP64443.1, AN416_17210, ALP64446.1, ALP64447.1, ALP64448.1, ALP66497.1, ALP64833.1, cpsB-3, ALP64840.1, ALP64902.1, rfbA, ALP64904.1, rfbD, rfbB-2, ALP64907.1, ALP64908.1, ALP64909.1, ALP64910.1, ALP64911.1, ALP66580.1, ALP64912.1, ALP64913.1, ALP66458.1 -> Polysaccharide biosynthetic process, and Nucleotide-sugar metabolic process
ALP61669.1, ALP62089.1, cpsB, ALP62093.1, ALP62094.1, ALP62095.1, gmd, fcl, ALP62099.1, ALP64050.1, ALP62102.1, ALP62195.1, ALP64067.1, ALP62201.1, ALP62205.1, ALP62223.1, ALP62404.1, ALP62750.1, ALP62751.1, ALP62752.1, ALP62761.1, ALP62763.1, ALP63007.1, ALP63010.1, ALP64166.1, gmd-2, ALP63108.1, ALP64443.1, AN416_17210, ALP64446.1, ALP64447.1, ALP64448.1, ALP66497.1, ALP64833.1, cpsB-3, ALP64840.1, ALP64902.1, ALP64909.1, ALP66458.1 -> Mixed, incl. Bacterial sugar transferase, and O-Antigen nucleotide sugar biosynthesis
ALP62089.1, cpsB, ALP62093.1, ALP62094.1, ALP62095.1, gmd, fcl, ALP62195.1, ALP64067.1, ALP62201.1, ALP62205.1, ALP62223.1, ALP62404.1, ALP62750.1, ALP62751.1, ALP62752.1, ALP62761.1, ALP62763.1, ALP63007.1, ALP63010.1, ALP64166.1, gmd-2, ALP64443.1, AN416_17210, ALP64446.1, ALP64447.1, ALP64448.1, ALP66497.1, ALP64833.1, cpsB-3, ALP64840.1, ALP64902.1, ALP64909.1 -> Mixed, incl. Bacterial sugar transferase, and O-Antigen nucleotide sugar biosynthesis
ALP62093.1, ALP62094.1, ALP62095.1, ALP64067.1, ALP62201.1, ALP62205.1, ALP62223.1, ALP62404.1, ALP62750.1, ALP62751.1, ALP62752.1, ALP62761.1, ALP62763.1, ALP63007.1, ALP63010.1, ALP64166.1, ALP64443.1, AN416_17210, ALP64446.1, ALP64447.1, ALP64448.1, ALP66497.1, ALP64833.1, cpsB-3, ALP64840.1, ALP64902.1, ALP64909.1 -> Mixed, incl. Bacterial sugar transferase, and Chain length determinant protein
ALP62093.1, ALP62094.1, ALP62095.1, ALP64067.1, ALP62201.1, ALP62205.1, ALP62223.1, ALP62404.1, ALP62750.1, ALP62751.1, ALP62752.1, ALP62763.1, ALP63007.1, ALP63010.1, ALP64166.1, ALP64443.1, ALP64833.1, cpsB-3, ALP64840.1, ALP64902.1, ALP64909.1 -> Mixed, incl. Bacterial sugar transferase, and Chain length determinant protein
ALP62093.1, ALP62094.1, ALP62095.1, ALP62223.1, ALP62751.1, ALP62752.1, ALP62763.1, ALP63007.1, ALP63010.1, ALP64166.1, ALP64443.1, ALP64833.1, cpsB-3, ALP64840.1, ALP64902.1 -> Bacterial sugar transferase, and Chain length determinant protein
ALP62093.1, ALP62094.1, ALP62095.1, ALP63007.1, ALP63010.1, ALP64166.1, ALP64443.1, ALP64833.1, cpsB-3, ALP64840.1 -> Bacterial sugar transferase, and Protein tyrosine kinase activity
ALP62093.1, ALP62094.1, ALP62095.1, ALP64443.1, ALP64840.1 -> Protein tyrosine kinase activity, and Bacterial sugar transferase
hisS, valS, alaS, glyS, aspS -> Aminoacyl-tRNA synthetase
AN416_17210, ALP64446.1, ALP64447.1, ALP64448.1, ALP66497.1 -> Mixed, incl. Glycosyl transferase 4-like, and Peptidyl-tyrosine modification
cpsB, gmd, fcl, ALP62195.1, gmd-2 -> NADP+ binding, and Dihydrokaempferol 4-reductase activity
rfbB, ALP62197.1, ALP62198.1, ALP62199.1, ALP62200.1, ALP62202.1, ALP62203.1, ALP64109.1, rfbA, ALP64904.1, rfbD, rfbB-2, ALP64907.1, ALP64908.1, ALP64910.1, ALP64911.1, ALP66580.1, ALP64912.1, ALP64913.1 -> Mixed, incl. dTDP-rhamnose metabolic process, and dTDP-glucose 4,6-dehydratase activity
rfbB, ALP62197.1, ALP62198.1, ALP62199.1, ALP62200.1, ALP64109.1, rfbA, ALP64904.1, rfbD, rfbB-2, ALP64907.1, ALP64908.1 -> Mixed, incl. dTDP-rhamnose metabolic process, and dTDP-glucose 4,6-dehydratase activity
rfbB, ALP62197.1, ALP62198.1, ALP62199.1, ALP62200.1 -> dTDP-rhamnose metabolic process, and Polyketide sugar unit biosynthesis
rfbA, ALP64904.1, rfbD, rfbB-2, ALP64907.1 -> dTDP-rhamnose metabolic process, and dTDP-glucose 4,6-dehydratase activity
ALP64910.1, ALP64911.1, ALP66580.1, ALP64912.1, ALP64913.1 -> Mixed, incl. Polysaccharide biosynthesis protein, and UTP:glucose-1-phosphate uridylyltransferase activity
ALP62753.1, ALP62754.1, ALP62755.1, ALP62756.1, ALP62757.1, ALP66570.1, ALP64836.1, ALP64837.1, ALP64838.1, ALP64839.1 -> Glycosyl transferases group 1, and Polysaccharide biosynthesis protein
ALP66570.1, ALP64836.1, ALP64837.1, ALP64838.1, ALP64839.1 -> Mixed, incl. Polysaccharide biosynthesis protein, and Glycosyltransferase like family 2
ALP62753.1, ALP62754.1, ALP62755.1, ALP62756.1, ALP62757.1 -> Glycosyl transferases group 1, and Glycosyl transferase family 2
ALP64029.1, ALP63009.1, ALP63324.1, ALP64896.1, ALP64897.1, ALP64898.1, ALP66579.1, ALP64899.1, ALP64900.1, ALP64901.1 -> Mixed, incl. Protein tyrosine phosphatase activity, and AAA domain
ALP64897.1, ALP64898.1, ALP66579.1, ALP64899.1, ALP64900.1 -> Mixed, incl. AAA domain, and Blockage of phagosome acidification
